KBase model GCF_000632845.1: Transport
Organism: Ehrlichia japonica
12 reactions and 6 genes.
The model file names no subsystems; reactions are grouped by the subsystem or pathway that their identifiers have in BiGG, VMH, KEGG or MetaCyc, so a group may be only a fragment of its pathway.

reaction | equation | compartment | EC | gene rule | PMID
rxn10113_c0: cytochrome oxidase bo3 (ubiquinol-8: 2.5 protons) | 0.5 O2 [cytosol] + 2.5 H+ [cytosol] + Ubiquinol-8 [cytosol] → H2O [cytosol] + 2.5 H+ [extracellular space] + Ubiquinone-8 [cytosol] | several | - | EHF_RS02060 and EHF_RS02065 | -
rxn10571_c0: Mg2+-importing ATPase | H2O [cytosol] + ATP [cytosol] + Mg [extracellular space] → ADP [cytosol] + Phosphate [cytosol] + H+ [cytosol] + Mg [cytosol] | several | 3.6.3.2, 7.2.2.m | - | -
rxn10043_c0: cytochrome-c oxidase (H+/e- = 2) | 0.5 O2 [cytosol] + 6 H+ [cytosol] + 2 Cytochrome c2+ [cytosol] ⇌ H2O [cytosol] + 4 H+ [extracellular space] + 2 Cytochrome c3+ [cytosol] | several | 1.9.3.1 | EHF_RS00735 and EHF_RS00010 and EHF_RS00730 | -
rxn05468_c0: O2 transport via diffusion | O2 [extracellular space] ⇌ O2 [cytosol] | several | - | - | -
rxn05467_c0: CO2 transporter via diffusion | CO2 [extracellular space] ⇌ CO2 [cytosol] | several | - | - | -
rxn05466_c0: Ammonia transport via diffusion | NH3 [extracellular space] → NH3 [cytosol] | several | - | - | -
rxn10481_c0: Copper transport via ABC system | H2O [cytosol] + ATP [cytosol] + Cu2+ [extracellular space] → ADP [cytosol] + Phosphate [cytosol] + Cu2+ [cytosol] + H+ [cytosol] | several | - | - | -
rxn05651_c0: sulfate transport in via proton symport | Sulfate [extracellular space] + H+ [extracellular space] → Sulfate [cytosol] + H+ [cytosol] | several | 2.A.53.-.- | - | -
rxn10473_c0: chlorideion transport out via diffusion | Cl- [extracellular space] → Cl- [cytosol] | several | - | - | -
rxn10474_c0: cobalt transport in/out via permease (no H+) | Co2+ [extracellular space] → Co2+ [cytosol] | several | - | - | -
rxn10945_c0: EX_pro_L_e | L-Proline [cytosol] ⇌ L-Proline [extracellular space] | several | - | EHF_RS03240 | -
rxn05638_c0: L-proline transport in via proton symport | H+ [extracellular space] + L-Proline [extracellular space] ⇌ H+ [cytosol] + L-Proline [cytosol] | several | - | EHF_RS03240 | -

Genes: EHF_RS02060, EHF_RS02065, EHF_RS03240, EHF_RS00735, EHF_RS00010, EHF_RS00730